Organism: Acetomicrobium thermoterrenum DSM 13490. Proteins placed by automatic annotation (unreviewed entries).

Sub-pathway: D-glyceraldehyde 3-phosphate and glycerone phosphate from D-glucose
Step 2 of 4: glucose-6-phosphate isomerase (EC 5.3.1.9). Genes: pgi (SAMN03080603_00497, A0A1H3E9V0)
  alpha-D-glucose 6-phosphate = beta-D-fructose 6-phosphate [RHEA:11816]
Step 3 of 4: diphosphate--fructose-6-phosphate 1-phosphotransferase (EC 2.7.1.90). Genes: pfp (SAMN03080603_01094, A0A1H3FHU5)
  beta-D-fructose 6-phosphate + diphosphate = beta-D-fructose 1,6-bisphosphate + phosphate + H(+) [RHEA:13613]
Step 3 of 4: 6-phosphofructokinase (EC 2.7.1.11). Genes: pfkA (SAMN03080603_00168, A0A1H3DJ90)
  beta-D-fructose 6-phosphate + ATP = beta-D-fructose 1,6-bisphosphate + ADP + H(+) [RHEA:16109]

Sub-pathway: D-glyceraldehyde 3-phosphate from glycerone phosphate
Step 1 of 1: triose-phosphate isomerase (EC 5.3.1.1). Genes: tpiA (SAMN03080603_00702, A0A1H3EQZ8)
  D-glyceraldehyde 3-phosphate = dihydroxyacetone phosphate [RHEA:18585]

Sub-pathway: pyruvate from D-glyceraldehyde 3-phosphate
Step 2 of 5: phosphoglycerate kinase (EC 2.7.2.3). Genes: pgk (SAMN03080603_00703, A0A1H3EPD8)
  (2R)-3-phosphoglycerate + ATP = (2R)-3-phospho-glyceroyl phosphate + ADP [RHEA:14801]
Step 4 of 5: phosphopyruvate hydratase (EC 4.2.1.11). Genes: eno (SAMN03080603_00051, A0A1H3DC86)
  (2R)-2-phosphoglycerate = phosphoenolpyruvate + H2O [RHEA:10164]
Step 5 of 5: pyruvate kinase (EC 2.7.1.40). Genes: SAMN03080603_00253 (A0A1H3DRJ3)
  pyruvate + ATP = phosphoenolpyruvate + ADP + H(+) [RHEA:18157]

Pathway: glycolysis (carbohydrate degradation) in Acetomicrobium thermoterrenum DSM 13490.
